MapMan bin: External stimuli response > pathogen > defense mechanisms > systemic acquired resistance (SAR) > NPR1-interactive transcription factor (TGA)
Species: Vaccinium macrocarpon
Database: MapMan bin assignment (PLAZA 5.0)
Identifier: 26.9.3.1.2
Parent bin: External stimuli response > pathogen > defense mechanisms > systemic acquired resistance (SAR)

Genes assigned to this bin (1):
- vmacro10542
